Lipopolysaccharide biosynthesis in Chryseobacterium artocarpi

Class: Bacterial outer membrane biogenesis. Proteins placed by automatic annotation (unreviewed entries).

Member: 3-deoxy-8-phosphooctulonate synthase (EC 2.5.1.55). Genes: BBI01_07940 (A0A1B8ZKL8)
  D-arabinose 5-phosphate + phosphoenolpyruvate + H2O = 3-deoxy-alpha-D-manno-2-octulosonate-8-phosphate + phosphate [RHEA:14053]
